AMP biosynthesis via salvage pathway in Smittium mucronatum

Class: Purine metabolism. Proteins placed by automatic annotation (unreviewed entries).

Sub-pathway: AMP from adenine
Step 1 of 1: adenine phosphoribosyltransferase (EC 2.4.2.7). Genes: AYI68_g1642 (A0A1R0H562)
  AMP + diphosphate = 5-phospho-alpha-D-ribose 1-diphosphate + adenine [RHEA:16609]
